# Flagellar assembly - Streptomyces roseirectus
KEGG pathway sroi02040
Organism: Streptomyces roseirectus (Prokaryotes > Bacteria > Actinomycetota > Streptomyces)
Derived from the reference map by orthology, which does not show that the pathway is active here.
Class: Cellular Processes > Cell motility

## Genes
IAG44_27855: RNA polymerase sigma factor [K03086]
IAG44_09350: sigma-70 family RNA polymerase sigma factor [K03086]
whiG (IAG44_10970): RNA polymerase sigma factor WhiG [K02405]
